EMBL GEMs Giesbergeria anulus ATCC 35958: Valine, leucine and isoleucine degradation
Organism: Giesbergeria anulus ATCC 35958
4 reactions and 2 genes.
The model file names no subsystems; reactions are grouped by the subsystem or pathway that their identifiers have in BiGG, VMH, KEGG or MetaCyc, so a group may be only a fragment of its pathway.

1. 3-hydroxyacyl-CoA dehydratase (3-hydroxyisobutyryl-CoA) (mitochondria) (ECOAH12), EC 4.2.1.17
   H2O + 2-Methylprop-2-enoyl-CoA -> (S)-3-Hydroxyisobutyryl-CoA  (cytosol)

2. 2 Methylprop 2 enoyl CoA  2 Methylbut 2 enoyl CoA (ECOAH9ir), EC 4.2.1.17
   H2O + Trans-2-Methylbut-2-enoyl-CoA <-> (S)-3-Hydroxy-2-methylbutyryl-CoA  (cytosol)
   Genes: WP_091452382.1

3. 3 hydroxyacyl CoA dehydrogenase  2 Methylacetoacetyl CoA (HACD9), EC 1.1.1.35
   NAD+ + (S)-3-Hydroxy-2-methylbutyryl-CoA <-> H+ + NADH + 2-Methyl-3-acetoacetyl-CoA  (cytosol)

4. 2-Methylacetyl-CoA thiolase (MACCOAT), EC 2.3.1.9
   CoA + 2-Methyl-3-acetoacetyl-CoA -> Acetyl-CoA + Propanoyl-CoA  (cytosol)
   Genes: WP_091451798.1